XMP biosynthesis via de novo pathway in Marininema halotolerans

Class: Purine metabolism. Proteins placed by automatic annotation (unreviewed entries).

Sub-pathway: XMP from IMP
Step 1 of 1: IMP dehydrogenase (EC 1.1.1.205). Genes: guaB (SAMN05444972_101489, A0A1I6PC05)
  IMP + NAD(+) + H2O = XMP + NADH + H(+) [RHEA:11708]
